[NiFe] hydrogenase maturation in Actinomadura pelletieri DSM 43383

Class: Protein modification. Proteins placed by automatic annotation (unreviewed entries).

Member. Genes: BZB76_0228 (A0A495QY01)
  C-terminal L-cysteinyl-[HypE protein] + carbamoyl phosphate + ATP + H2O = C-terminal S-carboxamide-L-cysteinyl-[HypE protein] + AMP + phosphate + diphosphate + H(+) [RHEA:55636]
